Proline degradation in Pseudopuniceibacterium antarcticum HQ09

Genome GCF_014899185.1 (Alphaproteobacteria); 1 of 2 orthologous groups present.

- AdhE, Succinate-semialdehyde dehydrogenase (COG1012; EC 1.2.1.16): F3W81_RS00300 (WP_193081561.1, 482 aa), F3W81_RS02745 (WP_193082146.1, 499 aa), F3W81_RS07720 (WP_193083031.1, 458 aa), F3W81_RS10170 (WP_193083462.1, 486 aa), F3W81_RS11090 (WP_193079227.1, 494 aa), F3W81_RS11165 (WP_193079241.1, 480 aa), F3W81_RS11190 (WP_193079246.1, 500 aa), F3W81_RS12315 (WP_193079454.1, 485 aa), F3W81_RS13430 (WP_193079648.1, 483 aa), F3W81_RS15525 (WP_193080057.1, 496 aa), F3W81_RS15905 (WP_193083939.1, 779 aa), F3W81_RS16220 (WP_193080247.1, 481 aa), F3W81_RS16425 (WP_193080312.1, 499 aa), F3W81_RS16535 (WP_193080340.1, 491 aa), F3W81_RS18440 (WP_193080886.1, 458 aa), F3W81_RS18750 (WP_226941747.1, 487 aa), F3W81_RS18925 (WP_193081011.1, 460 aa), F3W81_RS19060 (WP_193081048.1, 474 aa), F3W81_RS19110 (WP_193081066.1, 505 aa), F3W81_RS19275 (WP_193081103.1, 508 aa)
Not found in this genome: PutA (COG0506)
